Pantothenate and CoA biosynthesis in Coccidioides immitis (strain RS)
Subsystem of Path2Models BMID000000141846, a genome-scale metabolic model of Coccidioides immitis (strain RS). It holds 17 reactions and 18 genes.
The model assigns no subsystems; reactions are grouped by the KEGG pathway of their KEGG reaction, so a group may be only a fragment of its pathway. Arrows are two-way because the pipeline did not curate directions.

reaction | equation | compartment | EC | gene rule | PMID
pyruvate:pyruvate acetaldehydetransferase (decarboxylating) | H(+) + 2 pyruvate <=> CO(2) + 2-acetyllactate | intracellular | 2.2.1.6, 4.1.3.18 | CIMG_03584 or CIMG_04081 | -
2,3-Dihydroxy-3-methylbutanoate:NADP+ oxidoreductase (isomerizing) | H(+) + 2-acetyllactate + NADPH <=> NADP(+) + 2,3-dihydroxy-3-methylbutanoate | intracellular | 1.1.1.86 | CIMG_05641 | -
2,3-Dihydroxy-3-methylbutanoate hydro-lyase | 2,3-dihydroxy-3-methylbutanoate <=> H2O + 3-methyl-2-oxobutanoate | intracellular | 4.2.1.9 | CIMG_04591 or CIMG_05492 | -
L-Valine:2-oxoglutarate aminotransferase | 3-methyl-2-oxobutanoate + L-glutamate <=> L-valine zwitterion + 2-oxoglutarate | intracellular | 2.6.1.42, 2.6.1.6 | CIMG_04203 or CIMG_09913 | -
5,10-Methylenetetrahydrofolate:3-methyl-2-oxobutanoate hydroxymethyltransferase | (6R)-5,10-methylenetetrahydrofolate + H2O + 3-methyl-2-oxobutanoate <=> (6S)-5,6,7,8-tetrahydrofolate + 2-dehydropantoate | intracellular | 2.1.2.11 | CIMG_01192 | -
(R)-Pantoate:NADP+ 2-oxidoreductase | H(+) + NADPH + 2-dehydropantoate <=> NADP(+) + (R)-pantoate | intracellular | 1.1.1.169 | CIMG_00431 | -
(R)-Pantoate:beta-alanine ligase (AMP-forming) | H(+) + diphosphate(3-) + AMP + (R)-pantothenate <=> beta-alanine zwitterion + ATP + (R)-pantoate | intracellular | 6.3.2.1 | CIMG_00675 | -
L-aspartate 1-carboxy-lyase (beta-alanine-forming) | H(+) + L-aspartate(1-) <=> CO(2) + beta-alanine zwitterion | intracellular | 4.1.1.11, 4.1.1.15 | CIMG_02821 or CIMG_03802 or CIMG_10020 | -
Pantothenate amidohydrolase | H2O + (R)-pantothenate <=> beta-alanine zwitterion + (R)-pantoate | intracellular | 3.5.1.22 | CIMG_00675 | -
N-[(R)-4'-Phosphopantothenoyl]-L-cysteine carboxy-lyase | H(+) + N-[(R)-4-phosphonatopantothenoyl]-L-cysteinate <=> CO(2) + D-pantetheine 4'-phosphate | intracellular | 4.1.1.36 | CIMG_04231 | -
ATP:pantothenate 4'-phosphotransferase | H(+) + D-pantetheine 4'-phosphate + ADP <=> pantetheine + ATP | intracellular | 2.7.1.33, 2.7.1.34 | CIMG_00343 | -
ATP:dephospho-CoA 3'-phosphotransferase | H(+) + CoA + ADP <=> ATP + 3'-dephospho-CoA(2-) | intracellular | 2.7.1.24 | CIMG_06413 | -
CoA:apo-[acyl-carrier-protein] pantetheinephosphotransferase | CoA + apo-[acyl-carrier protein] <=> adenosine 3',5'-bisphosphate + holo-[acyl-carrier protein] | intracellular | 2.7.8.-, 2.7.8.7 | CIMG_00835 | -
ATP:pantothenate 4'-phosphotransferase | H(+) + N-[(R)-4-phosphonatopantothenoyl]-L-cysteinate + ADP <=> ATP + N-[(R)-pantothenoyl]-L-cysteinate | intracellular | 2.7.1.33 | CIMG_00343 | -
(R)-4'-Phosphopantothenate:L-cysteine ligase | H(+) + diphosphate(3-) + AMP + N-[(R)-4-phosphonatopantothenoyl]-L-cysteinate <=> ATP + (R)-4'-phosphopantothenate + L-cysteine zwitterion | intracellular | 6.3.2.5 | CIMG_00337 | -
(R)-4'-Phosphopantothenate:L-cysteine ligase | (R)-4'-phosphopantothenate + L-cysteine zwitterion + CTP(3-) <=> H(+) + diphosphate(3-) + CMP + N-[(R)-4-phosphonatopantothenoyl]-L-cysteinate | intracellular | 6.3.2.5 | CIMG_00337 | -
ATP:pantothenate 4'-phosphotransferase | H(+) + (R)-4'-phosphopantothenate + ADP <=> ATP + (R)-pantothenate | intracellular | 2.7.1.33 | CIMG_00343 | -